Organism: Corynebacterium diphtheriae NCTC11397, genome GCF_001457455.1 (Actinomycetota); 6 of 7 orthologous groups of one pathway present.

- NrdD, Anaerobic ribonucleoside-triphosphate reductase (COG1328; EC 1.1.98.6): AT687_RS01885 (WP_014318648.1, 594 aa)
  a ribonucleoside 5'-triphosphate + formate + H(+) = a 2'-deoxyribonucleoside 5'-triphosphate + CO2 + H2O
- Dcd, dCTP deaminase (COG0717; EC 3.5.4.13): AT687_RS10485 (WP_014304001.1, 187 aa)
  dCTP + H2O + H(+) = dUTP + NH4(+)
- Dut, dUTP pyrophosphatase (dUTPase) (COG0756; EC 3.6.1.23): AT687_RS05445 (WP_014319035.1, 143 aa), AT687_RS06865 (WP_003851774.1, 152 aa)
  dUTP + H2O = dUMP + diphosphate + H(+)
- ThyA, Thymidylate synthase (COG0207; EC 2.1.1.45): AT687_RS03555 (WP_014318827.1, 270 aa)
  dUMP + (6R)-5,10-methylene-5,6,7,8-tetrahydrofolate = 7,8-dihydrofolate + dTMP
- ThyX, Thymidylate synthase, FAD-dependent (COG1351; EC 2.1.1.148): AT687_RS05355 (WP_014319014.1, 238 aa), AT687_RS07165 (WP_003851903.1, 252 aa)
  dUMP + (6R)-5,10-methylene-5,6,7,8-tetrahydrofolate + NADPH + H(+) = dTMP + (6S)-5,6,7,8-tetrahydrofolate + NADP(+)
- Tmk, Thymidylate kinase (COG0125; EC 2.7.4.9): AT687_RS03050 (WP_014318774.1, 205 aa)
  dTMP + ATP = dTDP + ADP
Not found in this genome: Dut2 (COG4508)

Pathway or system: Thymidylate biosynthesis.
